Protein ubiquitination in Massariosphaeria phaeospora

Class: Protein modification. Proteins placed by automatic annotation (unreviewed entries).

Other members. Genes: BDV95DRAFT_611240 (A0A7C8I378), BDV95DRAFT_502319 (A0A7C8I421), BDV95DRAFT_611241 (A0A7C8I4I6), BDV95DRAFT_500397 (A0A7C8I6F7), BDV95DRAFT_215567 (A0A7C8I792), BDV95DRAFT_499907 (A0A7C8I9Y8), BDV95DRAFT_390936 (A0A7C8IB08), BDV95DRAFT_569815 (A0A7C8IC06), BDV95DRAFT_511264 (A0A7C8IDW1), BDV95DRAFT_644123 (A0A7C8IDW6), BDV95DRAFT_483388 (A0A7C8IHL2), BDV95DRAFT_472314 (A0A7C8IIF8), BDV95DRAFT_557880 (A0A7C8IKG6), BDV95DRAFT_186307 (A0A7C8M3E0), BDV95DRAFT_584681 (A0A7C8M3F6), BDV95DRAFT_549518 (A0A7C8M5P3), BDV95DRAFT_607042 (A0A7C8M8F2), BDV95DRAFT_627499 (A0A7C8M8H1), BDV95DRAFT_478491 (A0A7C8MGY9)
